RNA polymerase - Actinomadura sp. WMMB 499
KEGG pathway actw03020
Organism: Actinomadura sp. WMMB 499 (Prokaryotes > Bacteria > Actinomycetota > Actinomadura)
Projected from a reference pathway through KEGG orthologs, so not all of it need apply to this organism.
Class: Genetic Information Processing > Transcription

Genes:
  F7P10_25145: DNA-directed RNA polymerase subunit alpha [K03040; EC 2.7.7.6]
  rpoB (F7P10_24920): DNA-directed RNA polymerase subunit beta [K03043; EC 2.7.7.6]
  F7P10_24925: DNA-directed RNA polymerase subunit beta' [K03046; EC 2.7.7.6]
  F7P10_36690: DNA-directed RNA polymerase subunit omega [K03060; EC 2.7.7.6]
